Organism: Pseudoalteromonas porphyrae. Proteins placed by automatic annotation (unreviewed entries).

Member: 3-deoxy-8-phosphooctulonate synthase (EC 2.5.1.55). Genes: kdsA (ADS77_16085, A0A0N1MTH7)
  D-arabinose 5-phosphate + phosphoenolpyruvate + H2O = 3-deoxy-alpha-D-manno-2-octulosonate-8-phosphate + phosphate [RHEA:14053]
Member: Kdo2-lipid IVA acyltransferase (EC 2.3.1.241). Genes: lpxL (ADS77_11510, A0A0N0LZA7)
  an alpha-Kdo-(2->4)-alpha-Kdo-(2->6)-lipid IVA + a fatty acyl-[ACP] = an alpha-Kdo-(2->4)-alpha-Kdo-(2->6)-(acyl)-lipid IVA + holo-[ACP] [RHEA:69396]

Pathway: lipopolysaccharide biosynthesis (bacterial outer membrane biogenesis) in Pseudoalteromonas porphyrae.
